MapMan bin: RNA processing > RNA 3'-end processing > mRNA polyadenylation > Cleavage and Polyadenylation Specificity Factor (CPSF) complex > component CPSF160/Yhh1
Species: Glycine max
Database: MapMan bin assignment (PLAZA 5.0)
Identifier: 16.3.1.2.1
Parent bin: RNA processing > RNA 3'-end processing > mRNA polyadenylation > Cleavage and Polyadenylation Specificity Factor (CPSF) complex

Genes assigned to this bin (2):
- LOC100801803 (cleavage and polyadenylation specificity factor subunit 1)
- LOC100785543 (cleavage and polyadenylation specificity factor subunit 1)
